Organism: Coniochaeta ligniaria NRRL 30616. Proteins placed by automatic annotation (unreviewed entries).

Sub-pathway: L-kynurenine from L-tryptophan
Step 2 of 2: arylformamidase (EC 3.5.1.9). Genes: CONLIGDRAFT_341550 (A0A1J7JPN9)
  N-formyl-L-kynurenine + H2O = L-kynurenine + formate + H(+) [RHEA:13009]

Pathway: L-tryptophan degradation via kynurenine pathway (amino-acid degradation) in Coniochaeta ligniaria NRRL 30616.
